D-Alanine metabolism in unclassified Alistipes (metagenomic species pangenome msp_0439)
Subsystem of Gut microbiome atlas model msp_0439, a genome-scale metabolic model of unclassified Alistipes (metagenomic species pangenome msp_0439). It holds 3 reactions.
The model file names no subsystems; reactions are grouped by the subsystem or pathway that their identifiers have in BiGG, VMH, KEGG or MetaCyc, so a group may be only a fragment of its pathway.

1. L-Alanine racemase, EC 5.1.1.1
   L-Alanine <=> D-Alanine  (cytosol)

2. D-AlanineD-Alanine ligase (ADP-forming), EC 6.3.2.4
   ATP + 2 D-Alanine => ADP + Phosphate + H+ + Ala-Ala  (cytosol)

3. D-Alanine:poly(ribitol phosphate) ligase (AMP-forming), EC 6.1.1.13
   ATP + D-Alanine + (Ribitol phosphate)n <=> PPi + AMP + O-D-Alanyl-poly(ribitol phosphate)  (cytosol)